A KEGG organism pathway
Organism: Streptomyces rochei (Prokaryotes > Bacteria > Actinomycetota > Streptomyces)
Projected from a reference pathway through KEGG orthologs, so not all of it need apply to this organism.

[Genes]
  SRO_1496: exodeoxyribonuclease III [K01142; EC 3.1.11.2]
  SRO_4300: exodeoxyribonuclease III [K01142; EC 3.1.11.2]
  SRO_5347: deoxyribonuclease IV [K01151; EC 3.1.21.2]
  SRO_2673: DNA-3-methyladenine glycosylase I [K01246; EC 3.2.2.20]
  SRO_2335: NAD-dependent DNA ligase LigA [K01972; EC 6.5.1.2]
  SRO_5474: DNA polymerase I [K02335; EC 2.7.7.7]
  SRO_3289: A\/G-specific adenine glycosylase [K03575; EC 3.2.2.31]
  SRO_6145: uracil-DNA glycosylase [K03648; EC 3.2.2.27]
  SRO_6435: uracil-DNA glycosylase [K03648; EC 3.2.2.27]
  SRO_6208: G\/U mismatch-specific DNA glycosylase [K03649; EC 3.2.2.28]
  SRO_5677: DNA-3-methyladenine glycosylase [K03652; EC 3.2.2.21]
  SRO_2091: Fpg\/Nei family DNA glycosylase [K05522; EC 3.2.2.-, 4.2.99.18]
  SRO_4830: Fpg\/Nei family DNA glycosylase [K05522; EC 3.2.2.-, 4.2.99.18]
  SRO_0916: Fpg\/Nei family DNA glycosylase [K10563; EC 3.2.2.23, 4.2.99.18]
  SRO_2244: bifunctional DNA-formamidopyrimidine glycosylase\/DNA-(apurinic or apyrimidinic site) lyase [K10563; EC 3.2.2.23, 4.2.99.18]
  SRO_3528: formamidopyrimidine-DNA glycosylase [K10563; EC 3.2.2.23, 4.2.99.18]
  SRO_3413: endonuclease III [K10773; EC 3.2.2.-, 4.2.99.18]
  SRO_1437: DNA-3-methyladenine glycosylase 2 family protein [K13529; EC 3.2.2.21]
  SRO_1673: AraC family transcriptional regulator [K13529; EC 3.2.2.21]
  SRO_3356: DNA-3-methyladenine glycosylase 2 family protein [K13529; EC 3.2.2.21]
  SRO_3178: uracil-DNA glycosylase [K21929; EC 3.2.2.27]
  SRO_5489: uracil-DNA glycosylase [K21929; EC 3.2.2.27]

Name of this pathway: Base excision repair - Streptomyces rochei
KEGG pathway srj03410
Class: Genetic Information Processing > Replication and repair
